Organism: Plasmodium cynomolgi strain B. Proteins placed by automatic annotation (unreviewed entries).

Sub-pathway: CDP-diacylglycerol from sn-glycerol 3-phosphate
Step 3 of 3: phosphatidate cytidylyltransferase (EC 2.7.7.41). Genes: PCYB_134680 (K6UXT6)
  a 1,2-diacyl-sn-glycero-3-phosphate + CTP + H(+) = a CDP-1,2-diacyl-sn-glycerol + diphosphate [RHEA:16229]

Pathway: CDP-diacylglycerol biosynthesis (phospholipid metabolism) in Plasmodium cynomolgi strain B.
